Carbohydrate-active enzymes of one genome, by CAZy family (locus or protein name [GenBank protein]).
Glycoside Hydrolases (GH) in 57 proteins; GlycosylTransferases (GT) in 29 proteins; Polysaccharide Lyases (PL) in 1 proteins; Carbohydrate Esterases (CE) in 2 proteins; Auxiliary Activitys (AA) in 2 proteins; Carbohydrate-Binding Modules (CBM) in 12 proteins

GH1
  FQ488_11975 [QNG06355.1]
  FQ488_09255 (LacG) [QNG05865.1]
  FQ488_03095 [QNG04750.1]
  FQ488_04800 [QNG05061.1]
  FQ488_07880 [QNG05619.1]
  FQ488_15300 [QNG06984.1]
  FQ488_11140 [QNG06205.1]
  FQ488_12515 [QNG06450.1]
  FQ488_09690 (AscB) [QNG05948.1]
  FQ488_07635 [QNG05573.1]
  FQ488_11835 [QNG06330.1]
  FQ488_09295 [QNG05871.1]
  FQ488_13245 [QNG06564.1]
  FQ488_03165 [QNG04764.1]
GH2
  FQ488_07950 [QNG05631.1]
GH3
  FQ488_07895 [QNG05622.1]
GH4
  FQ488_09695 [QNG05949.1]
GH13
  FQ488_12235 [QNG06401.1]
  FQ488_01525 (TreC) [QNG04466.1]
  FQ488_07085 [QNG05477.1]
GH18+CBM12
  FQ488_10905 [QNG06160.1]
GH20
  FQ488_05680 [QNG05222.1]
  FQ488_08290 [QNG05693.1]
GH23
  FQ488_13855 [QNG06724.1]
  FQ488_13430 [QNG06690.1]
  FQ488_04960 [QNG05092.1]
GH25
  FQ488_04115 [QNG04950.1]
GH29
  FQ488_05690 [QNG05224.1]
  FQ488_02375 [QNG04616.1]
  FQ488_05670 [QNG05220.1]
GH32
  FQ488_05085 [QNG05116.1]
GH35
  FQ488_02985 [QNG04729.1]
GH36
  FQ488_07955 [QNG05632.1]
GH38
  FQ488_11790 [QNG06321.1]
  FQ488_08305 [QNG05694.1]
  FQ488_15290 [QNG06982.1]
GH65
  FQ488_01380 [QNG04438.1]
GH73
  FQ488_14385 [QNG06809.1]
  FQ488_14950 [QNG06922.1]
  FQ488_05930 [QNG05268.1]
  FQ488_01500 [QNG04462.1]
  FQ488_14785 [QNG06888.1]
  FQ488_14675 [QNG06866.1]
GH73+CBM50
  FQ488_06660 [QNG05397.1]
GH73+CBM50+CBM50+CBM50+CBM50+CBM50+CBM50
  FQ488_12575 [QNG06461.1]
GH78
  FQ488_01755 [QNG04506.1]
  FQ488_01735 [QNG04502.1]
GH85+CBM32
  FQ488_10490 [QNG06090.1]
GH92
  FQ488_11805 [QNG06324.1]
GH123
  FQ488_07870 [QNG05617.1]
GH125
  FQ488_11795 [QNG06322.1]
GH170
  FQ488_03320 [QNG04794.1]
  FQ488_06585 [QNG05383.1]
  FQ488_03115 [QNG04754.1]
  FQ488_07650 [QNG05576.1]
GHnc
  FQ488_02685 [QNG04676.1]
GT2
  FQ488_04145 [QNG04956.1]
  FQ488_04105 [QNG04948.1]
  FQ488_12110 [QNG06379.1]
  FQ488_02805 [QNG04698.1]
  FQ488_12090 [QNG06375.1]
  FQ488_04130 [QNG04953.1]
  FQ488_04035 [QNG04934.1]
  FQ488_01085 [QNG06637.1]
  FQ488_12105 [QNG06378.1]
  FQ488_08535 [QNG05738.1]
  FQ488_08695 [QNG05769.1]
  FQ488_04045 [QNG04936.1]
GT2+GT2
  FQ488_04095 [QNG04946.1]
GT4
  FQ488_01095 [QNG04386.1]
  FQ488_09570 [QNG05925.1]
  FQ488_04355 [QNG04995.1]
  FQ488_01075 [QNG04383.1]
  FQ488_04350 [QNG04994.1]
GT8
  FQ488_07570 [QNG05562.1]
  FQ488_07565 [QNG05561.1]
GT28
  FQ488_03875 (MurG) [QNG04903.1]
GT51
  FQ488_09735 [QNG05957.1]
  FQ488_06700 [QNG05404.1]
  FQ488_11775 [QNG06318.1]
GT119
  FQ488_06100 [QNG05297.1]
  FQ488_07420 [QNG05536.1]
  FQ488_02830 [QNG04703.1]
  FQ488_04905 [QNG05081.1]
GTnc
  FQ488_04040 [QNG04935.1]
CE4
  FQ488_15055 [QNG06942.1]
CE9
  FQ488_05835 (NagA) [QNG05250.1]
AA10
  FQ488_10915 [QNG06162.1]
  FQ488_04265 [QNG04978.1]
CBM5
  FQ488_10515 [QNG06678.1]
CBM32+PL8
  FQ488_04315 [QNG04988.1]
CBM34+GH13
  FQ488_07300 [QNG05514.1]
CBM50
  FQ488_14970 [QNG06926.1]
  FQ488_05810 [QNG05246.1]
  FQ488_11395 [QNG06254.1]
  FQ488_05060 [QNG05112.1]
  FQ488_14460 [QNG06833.1]

The entry described above is Enterococcus hirae HDC14-2.